A KEGG organism pathway
Organism: Gemella sanguinis (Prokaryotes > Bacteria > Bacilli > Gemella)
Derived from the reference map by orthology, which does not show that the pathway is active here.
Only part of this genome's gene assignments is listed here.

Genes:
* rplA (FOC50_00925): large subunit ribosomal protein L1 [K02863]
* rplK (FOC50_00920): large subunit ribosomal protein L11 [K02867]
* rplM (FOC50_07630): large subunit ribosomal protein L13 [K02871]
* rplN (FOC50_05035): large subunit ribosomal protein L14 [K02874]
* rplO (FOC50_05080): large subunit ribosomal protein L15 [K02876]
* rplP (FOC50_05020): large subunit ribosomal protein L16 [K02878]
* rplQ (FOC50_05120): large subunit ribosomal protein L17 [K02879]
* rplR (FOC50_05065): large subunit ribosomal protein L18 [K02881]
* rplS (FOC50_02685): large subunit ribosomal protein L19 [K02884]
* rplT (FOC50_07790): large subunit ribosomal protein L20 [K02887]
* rplU (FOC50_06985): large subunit ribosomal protein L21 [K02888]
* rplV (FOC50_05010): large subunit ribosomal protein L22 [K02890]
* rplW (FOC50_04995): large subunit ribosomal protein L23 [K02892]
* rplX (FOC50_05040): large subunit ribosomal protein L24 [K02895]
* rpmA (FOC50_06995): large subunit ribosomal protein L27 [K02899]
* rpmC (FOC50_05025): large subunit ribosomal protein L29 [K02904]
* rplC (FOC50_04985): large subunit ribosomal protein L3 [K02906]
* rpmD (FOC50_05075): large subunit ribosomal protein L30 [K02907]
* rpmF (FOC50_06710): large subunit ribosomal protein L32 [K02911]
* rpmG (FOC50_02185): large subunit ribosomal protein L33 [K02913]
* rpmH (FOC50_04360): large subunit ribosomal protein L34 [K02914]
* rpmI (FOC50_07785): large subunit ribosomal protein L35 [K02916]
* rpmJ (FOC50_05100): large subunit ribosomal protein L36 [K02919]
* rplD (FOC50_04990): large subunit ribosomal protein L4 [K02926]
* rplE (FOC50_05045): large subunit ribosomal protein L5 [K02931]
* rplF (FOC50_05060): large subunit ribosomal protein L6 [K02933]
* rplL (FOC50_07760): large subunit ribosomal protein L7/L12 [K02935]
* rplI (FOC50_02985): large subunit ribosomal protein L9 [K02939]
* rpsA (FOC50_07580): small subunit ribosomal protein S1 [K02945]
* rpsJ (FOC50_04980): small subunit ribosomal protein S10 [K02946]
* rpsK (FOC50_05110): small subunit ribosomal protein S11 [K02948]
* rpsL (FOC50_01665): small subunit ribosomal protein S12 [K02950]
* rpsM (FOC50_05105): small subunit ribosomal protein S13 [K02952]
* rpsN (FOC50_05050): small subunit ribosomal protein S14 [K02954]
* rpsO (FOC50_01025): small subunit ribosomal protein S15 [K02956]
* rpsP (FOC50_08495): small subunit ribosomal protein S16 [K02959]
* rpsQ (FOC50_05030): small subunit ribosomal protein S17 [K02961]
* rpsR (FOC50_03050): small subunit ribosomal protein S18 [K02963]
* rpsS (FOC50_05005): small subunit ribosomal protein S19 [K02965]
* rpsB (FOC50_00165): small subunit ribosomal protein S2 [K02967]
* rpsT (FOC50_07740): small subunit ribosomal protein S20 [K02968]
* rpsC (FOC50_05015): small subunit ribosomal protein S3 [K02982]
* rpsD (FOC50_07645): small subunit ribosomal protein S4 [K02986]
* rpsE (FOC50_05070): small subunit ribosomal protein S5 [K02988]
* FOC50_03060: 30S ribosomal protein S6 [K02990]
* rpsG (FOC50_01660): small subunit ribosomal protein S7 [K02992]
* rpsH (FOC50_05055): small subunit ribosomal protein S8 [K02994]
* rpsI (FOC50_07635): small subunit ribosomal protein S9 [K02996]

The pathway described above: Ribosome - Gemella sanguinis
KEGG pathway gsa03010
Class: Genetic Information Processing > Translation
